Organism: Candida maltosa Xu316. Proteins placed by automatic annotation (unreviewed entries).

Sub-pathway: dehydro-D-arabinono-1,4-lactone from D-arabinose
Step 2 of 2: D-arabinono-1,4-lactone oxidase (EC 1.1.3.37). Genes: G210_0069 (M3JAS8)
  D-arabinono-1,4-lactone + O2 = dehydro-D-arabinono-1,4-lactone + H2O2 + H(+) [RHEA:23756]

Pathway: D-erythroascorbate biosynthesis (cofactor biosynthesis) in Candida maltosa Xu316.
